Glycolysis in Parageobacillus thermantarcticus

Class: Carbohydrate degradation. Proteins placed by automatic annotation (unreviewed entries).

Sub-pathway: D-glyceraldehyde 3-phosphate and glycerone phosphate from D-glucose
Step 2 of 4: glucose-6-phosphate isomerase (EC 5.3.1.9). Genes: pgi (SAMN05192569_10566, A0A1I0TT74)
  alpha-D-glucose 6-phosphate = beta-D-fructose 6-phosphate [RHEA:11816]
Step 3 of 4: 6-phosphofructokinase (EC 2.7.1.11). Genes: pfkA (SAMN05192569_1001305, A0A1I0SIJ6)
  beta-D-fructose 6-phosphate + ATP = beta-D-fructose 1,6-bisphosphate + ADP + H(+) [RHEA:16109]

Sub-pathway: D-glyceraldehyde 3-phosphate from glycerone phosphate
Step 1 of 1: triose-phosphate isomerase (EC 5.3.1.1). Genes: tpiA (SAMN05192569_100716, A0A1I0SWY6)
  D-glyceraldehyde 3-phosphate = dihydroxyacetone phosphate [RHEA:18585]

Sub-pathway: pyruvate from D-glyceraldehyde 3-phosphate
Step 2 of 5: phosphoglycerate kinase (EC 2.7.2.3). Genes: pgk (SAMN05192569_100717, A0A1I0SXA1)
  (2R)-3-phosphoglycerate + ATP = (2R)-3-phospho-glyceroyl phosphate + ADP [RHEA:14801]
Step 3 of 5: phosphoglycerate mutase (2,3-diphosphoglycerate-dependent) (EC 5.4.2.11); phosphoglycerate mutase (2,3-diphosphoglycerate-independent) (EC 5.4.2.12). Genes: gpmI (SAMN05192569_100715, A0A1I0SWY5)
  (2R)-2-phosphoglycerate = (2R)-3-phosphoglycerate [RHEA:15901]
Step 4 of 5: phosphopyruvate hydratase (EC 4.2.1.11). Genes: eno (SAMN05192569_100714, A0A1I0SWX4)
  (2R)-2-phosphoglycerate = phosphoenolpyruvate + H2O [RHEA:10164]
Step 5 of 5: pyruvate kinase (EC 2.7.1.40). Genes: SAMN05192569_1001304 (A0A1I0SIN0)
  pyruvate + ATP = phosphoenolpyruvate + ADP + H(+) [RHEA:18157]
